Pathway: Arginine biosynthesis - Mustela lutreola (European mink)
KEGG pathway mlk00220
Organism: Mustela lutreola (European mink) (Eukaryotes > Animals > Mammals > Carnivora)
Projected from a reference pathway through KEGG orthologs, so not all of it need apply to this organism.
Class: Metabolism > Amino acid metabolism

Urea cycle (module M00029, complete in this genome):
1. Ammonia => Carbamoyl phosphate. 2 ATP + Ammonia + CO2 + H2O <=> 2 ADP + Orthophosphate + Carbamoyl phosphate (R00149, EC 6.3.4.16). Catalysed by carbamoyl-phosphate synthase (ammonia): CPS1 (131827499).
2. Carbamoyl phosphate + L-Ornithine => L-Citrulline. Carbamoyl phosphate + L-Ornithine <=> Orthophosphate + L-Citrulline (R01398, EC 2.1.3.3). Catalysed by ornithine carbamoyltransferase: OTC (131821861).
3. L-Citrulline + L-Aspartate => N-(L-Arginino)succinate. ATP + L-Citrulline + L-Aspartate <=> AMP + Diphosphate + N-(L-Arginino)succinate (R01954, EC 6.3.4.5). Catalysed by argininosuccinate synthase: ASS1 (131812699).
4. N-(L-Arginino)succinate => L-Arginine + Fumarate. N-(L-Arginino)succinate <=> Fumarate + L-Arginine (R01086, EC 4.3.2.1). Catalysed by argininosuccinate lyase: ASL (131819661).
5. L-Arginine => L-Ornithine + Urea. L-Arginine + H2O <=> L-Ornithine + Urea (R00551, EC 3.5.3.1). Catalysed by arginase: ARG1 (131833799), ARG2 (131836712).

Ornithine-ammonia cycle (module M00978, partly present):
1. Ammonia => L-Glutamine. ATP + L-Glutamate + Ammonia <=> ADP + Orthophosphate + L-Glutamine (R00253, EC 6.3.1.2). Catalysed by glutamine synthetase: GLUL (131814422), 131825500.
2. L-Glutamine => Carbamoyl phosphate. 2 ATP + L-Glutamine + HCO3- + H2O <=> 2 ADP + Orthophosphate + L-Glutamate + Carbamoyl phosphate (R00575, EC 6.3.5.5). Catalysed by carbamoyl-phosphate synthase / aspartate carbamoyltransferase / dihydroorotase: CAD (131840626).
3. Carbamoyl phosphate => L-Citrulline. Reaction R01398 (OTC), as in step 2 of module M00029.
4. L-Citrulline => N-(L-Arginino)succinate. Reaction R01954 (ASS1), as in step 3 of module M00029.
5. N-(L-Arginino)succinate => L-Arginine. Reaction R01086 (ASL), as in step 4 of module M00029.
6. L-Arginine => CO2 + Ammonia. Reaction R13308. No gene is listed for this step.

Further reactions:
  L-Glutamate => N-Acetyl-L-glutamate. Acetyl-CoA + L-Glutamate <=> CoA + N-Acetyl-L-glutamate (R00259, EC 2.3.1.1). Catalysed by N-acetylglutamate synthase: NAGS (131816340).
  N-Acetylornithine => L-Ornithine. N-Acetylornithine + H2O <=> Acetate + L-Ornithine (R00669, EC 3.5.1.14). Catalysed by aminoacylase: ACY1 (131823989).
  L-Glutamate <=> Ammonia. L-Glutamate + NAD+ + H2O <=> 2-Oxoglutarate + Ammonia + NADH + H+ (R00243, EC 1.4.1.3). Catalysed by glutamate dehydrogenase (NAD(P)+): GLUD1 (131828736).
  L-Glutamate <=> Ammonia. L-Glutamate + NADP+ + H2O <=> 2-Oxoglutarate + Ammonia + NADPH + H+ (R00248, EC 1.4.1.3). Catalysed by glutamate dehydrogenase (NAD(P)+): GLUD1.
  L-Arginine <=> L-Citrulline. 2 L-Arginine + 4 Oxygen + 3 NADPH + 3 H+ <=> 2 Nitric oxide + 2 L-Citrulline + 3 NADP+ + 4 H2O (R00557, EC 1.14.13.39). Catalysed by nitric-oxide synthase, brain: NOS1 (131811917); nitric-oxide synthase, inducible: NOS2 (131816344); nitric-oxide synthase, endothelial: NOS3 (131829935).
  L-Glutamine => Ammonia. L-Glutamine + H2O <=> L-Glutamate + Ammonia (R00256, EC 3.5.1.2, 6.3.5.5). Catalysed by glutaminase: GLS (131827657), GLS2 (131838588); carbamoyl-phosphate synthase / aspartate carbamoyltransferase / dihydroorotase: CAD.
  2-Oxoglutarate => L-Glutamate. L-Alanine + 2-Oxoglutarate <=> Pyruvate + L-Glutamate (R00258, EC 2.6.1.2). Catalysed by alanine transaminase: GPT2 (131818012), GPT (131826323).
  2-Oxoglutarate => L-Glutamate. L-Aspartate + 2-Oxoglutarate <=> Oxaloacetate + L-Glutamate (R00355, EC 2.6.1.1). Catalysed by aspartate aminotransferase, cytoplasmic: GOT1L1 (131820473), GOT1 (131828562); aspartate aminotransferase, mitochondrial: GOT2 (131818234).

Compounds on the reference map, across all species:
CO2; Ammonia; L-Glutamate; 2-Oxoglutarate; L-Aspartate; L-Arginine; L-Glutamine; L-Ornithine; Urea; Fumarate; Carbamoyl phosphate; HCO3-; L-Citrulline; N-Acetylornithine; N-Acetyl-L-glutamate; Urea-1-carboxylate; N-Acetyl-L-glutamate 5-semialdehyde; N-(L-Arginino)succinate; N-Acetyl-L-glutamate 5-phosphate; N-Acetyl-L-citrulline; LysW-L-glutamate; LysW-L-glutamyl 5-phosphate; LysW-L-glutamate 5-semialdehyde; LysW-L-ornithine

Modules complete in this genome:
  Urea cycle (M00029)
  Arginine biosynthesis, ornithine => arginine (M00844)

Related pathways:
  Citrate cycle (TCA cycle); Pyrimidine metabolism; Alanine, aspartate and glutamate metabolism; Arginine and proline metabolism; D-Amino acid metabolism; Nitrogen metabolism
